One subsystem of 16bestgem Chordaria linearis, a genome-scale metabolic model of Chordaria linearis: 7 reactions and 25 genes.

1. (S)-Malate hydro-lyase
   (S)-malate <=> fumarate + H2O  (cytosol)
   Genes: (C_linearis_contig36_9153_1) or (C_linearis_contig28_6999_1) or (C_linearis_contig58_12742_1) or (C_linearis_contig60_13252_1) or (C_linearis_contig58_12742_1 and C_linearis_contig58_12743_1)

2. RXN-14971
   an electron-transfer quinone + succinate <=> an electron-transfer quinol + fumarate  (cytosol)
   Genes: (C_linearis_contig1_238_1) or (C_linearis_contig86_16190_1) or (C_linearis_contig68_14155_1) or (C_linearis_contig74_15039_1) or (C_linearis_contig3_7985_1)

3. IDH (ambiguous)
   D-threo-isocitrate + NADP+ <=> 2-oxoglutarate + CO2 + NADPH  (cytosol)
   Genes: C_linearis_contig77_15277_1

4. 2-oxoglutarate dehydrogenase complex
   2-oxoglutarate + CoA + NAD+ => succinyl-CoA + CO2 + NADH  (cytosol)
   Genes: (C_linearis_contig63_13569_1) or (C_linearis_contig23_5944_1) or (C_linearis_contig56_12592_1) or (C_linearis_contig3_7710_1)

5. Succinate:CoA ligase (ADP-forming)
   succinate + CoA + ATP <=> succinyl-CoA + ADP + phosphate  (cytosol)
   Genes: (C_linearis_contig23_6025_1) or (C_linearis_contig46_10997_1)

6. (S)-malate:NAD+ oxidoreductase
   (S)-malate + NAD+ <=> oxaloacetate + NADH + H+  (cytosol)
   Genes: (C_linearis_contig24_6061_1) or (C_linearis_contig64_13756_1) or (C_linearis_contig82_16009_1) or (C_linearis_contig23_5840_1) or (C_linearis_contig82_16009_1 and C_linearis_contig41_10354_1) or (C_linearis_contig2_4854_1) or (C_linearis_contig41_10354_1)

7. Citrate oxaloacetate-lyase ((pro-3S)-CH2COO- -> acetyl-CoA)
   acetyl-CoA + H2O + oxaloacetate => citrate + CoA + H+  (cytosol)
   Genes: (C_linearis_contig27_6859_1) or (C_linearis_contig14_2876_1)

Subsystem: TCA cycle I (prokaryotic)